Protein sumoylation in Setophaga kirtlandii

Class: Protein modification. Proteins placed by automatic annotation (unreviewed entries).

Other members. Genes: Uba2_0 (SETKIR_R05285, A0A7L0QF70), Pias1 (SETKIR_R01249, A0A7L0QJA1), Nsmce2 (SETKIR_R05645, A0A7L0QYM6), Pias2_0 (SETKIR_R11387, A0A7L0R7H2), Pias2_1 (SETKIR_R15731, A0A7L0RAV5)
